D-alanine biosynthesis in Rouxiella aceris

Class: Amino-acid biosynthesis. Proteins placed by automatic annotation (unreviewed entries).

Sub-pathway: D-alanine from L-alanine
Step 1 of 1: alanine racemase (EC 5.1.1.1). Genes: alr (GW590_16725, A0A848MJ72)
  L-alanine = D-alanine [RHEA:20249]
